Organism: Schrenkiella parvula
Source: MapMan bin assignment (PLAZA 5.0)

Genes assigned to this bin (1):
- Sp5g01930

MapMan bin: Photosynthesis > photophosphorylation > photosystem I > LHC-I complex > component LHCa2
Identifier: 1.1.4.1.2
Parent bin: Photosynthesis > photophosphorylation > photosystem I > LHC-I complex
